Aminoacyl-tRNA biosynthesis - Necator americanus (New World hookworm)
KEGG pathway nai00970
Organism: Necator americanus (New World hookworm) (Eukaryotes > Animals > other Ecdysozoa > Nematodes)
Projected from a reference pathway through KEGG orthologs, so not all of it need apply to this organism.
Class: Genetic Information Processing > Translation

## Reactions
* L-Asparaginyl-tRNA(Asn) => L-Aspartyl-tRNA(Asn). L-Asparaginyl-tRNA(Asn) + L-Glutamate + Orthophosphate + ADP <=> L-Aspartyl-tRNA(Asn) + L-Glutamine + ATP + H2O (R04212, EC 6.3.5.6). Catalysed by aspartyl-tRNA(Asn)/glutamyl-tRNA(Gln) amidotransferase subunit A: NECAME_05033.
* Glutaminyl-tRNA => L-Glutamyl-tRNA(Gln). Glutaminyl-tRNA + L-Glutamate + Orthophosphate + ADP <=> L-Glutamyl-tRNA(Gln) + L-Glutamine + ATP + H2O (R03905, EC 6.3.5.7). Catalysed by aspartyl-tRNA(Asn)/glutamyl-tRNA(Gln) amidotransferase subunit A: NECAME_05033.
* L-Proline => L-Prolyl-tRNA(Pro). ATP + L-Proline + tRNA(Pro) <=> AMP + Diphosphate + L-Prolyl-tRNA(Pro) (R03661, EC 6.1.1.15). Catalysed by bifunctional glutamyl/prolyl-tRNA synthetase: NECAME_01037.
* L-Glutamate => L-Glutamyl-tRNA(Glu). tRNA(Glu) + L-Glutamate + ATP <=> L-Glutamyl-tRNA(Glu) + Diphosphate + AMP (R05578, EC 6.1.1.17). Catalysed by glutamyl-tRNA synthetase: NECAME_03860, NECAME_06303; bifunctional glutamyl/prolyl-tRNA synthetase: NECAME_01037.

## Other genes on the map
* tRNA-Gly: tRNA-Gly [K14225]
* tRNA-His: tRNA-His [K14226]
* tRNA-Trp: tRNA-Trp [K14235]
* NECAME_04558: aspartyl/glutamyl-tRNA(Asn/Gln) amidotransferase,
